Organism: Secale cereale
Source: MapMan bin assignment (PLAZA 5.0)

Component EXO70 (25):
GWHGASIY000035, GWHGASIY000887, GWHGASIY008564, GWHGASIY008617, GWHGASIY010755, GWHGASIY012031, GWHGASIY012032, GWHGASIY016057, GWHGASIY017688, GWHGASIY017824, GWHGASIY017825, GWHGASIY019192, GWHGASIY019202, GWHGASIY020040, GWHGASIY021503, GWHGASIY025252, GWHGASIY025285, GWHGASIY026191, GWHGASIY028541, GWHGASIY033255, GWHGASIY039309, GWHGASIY040813, GWHGASIY043080, GWHGASIY043227, GWHGASIY043418

Component SEC3 (2):
GWHGASIY018646, GWHGASIY018893

Component SEC5 (1):
GWHGASIY008918

Component SEC6 (3):
GWHGASIY033167, GWHGASIY033165, GWHGASIY033125

Component SEC8 (1):
GWHGASIY039201

Component SEC10 (1):
GWHGASIY025070

Component SEC15 (7):
GWHGASIY037821, GWHGASIY011030, GWHGASIY007883, GWHGASIY014911, GWHGASIY037620, GWHGASIY011032, GWHGASIY042813

Component EXO84 (7):
GWHGASIY003639, GWHGASIY007746, GWHGASIY011458, GWHGASIY029208, GWHGASIY029219, GWHGASIY029222, GWHGASIY042196

MapMan bin: Vesicle trafficking > exocytic trafficking > Exocyst complex
Identifier: 22.5.1
Parent bin: Vesicle trafficking > exocytic trafficking
Child terms with annotated genes: Vesicle trafficking > exocytic trafficking > Exocyst complex > component EXO70 (25); Vesicle trafficking > exocytic trafficking > Exocyst complex > component SEC3 (2); Vesicle trafficking > exocytic trafficking > Exocyst complex > component SEC5 (1); Vesicle trafficking > exocytic trafficking > Exocyst complex > component SEC6 (3); Vesicle trafficking > exocytic trafficking > Exocyst complex > component SEC8 (1); Vesicle trafficking > exocytic trafficking > Exocyst complex > component SEC10 (1); Vesicle trafficking > exocytic trafficking > Exocyst complex > component SEC15 (7); Vesicle trafficking > exocytic trafficking > Exocyst complex > component EXO84 (7)
